Glycine and Serine Metabolism in Virgibacillus dokdonensis Marseille P2545
Subsystem of EMBL GEMs Virgibacillus dokdonensis Marseille P2545, a genome-scale metabolic model of Virgibacillus dokdonensis Marseille P2545. It holds 8 reactions and 12 genes.
The model file names no subsystems; reactions are grouped by the subsystem or pathway that their identifiers have in BiGG, VMH, KEGG or MetaCyc, so a group may be only a fragment of its pathway.

reaction | equation | compartment | EC | gene rule | PMID
GLYCK2: Glycerate kinase | ATP + (R)-Glycerate => D-Glycerate 2-phosphate + ADP + H+ | cytosol | 2.7.1.31 | WP_077705998.1 | -
PGCD: Phosphoglycerate dehydrogenase | 3-Phospho-D-glycerate + Nicotinamide adenine dinucleotide => 3-Phosphohydroxypyruvate + H+ + Nicotinamide adenine dinucleotide - reduced | cytosol | 1.1.1.95 | WP_077702927.1 | -
PSERT: Phosphoserine transaminase | 3-Phosphohydroxypyruvate + L-Glutamate => 2-Oxoglutarate + O-Phospho-L-serine | cytosol | 2.6.1.52 | - | -
PSP_L: Phosphoserine phosphatase (L-serine) | H2O + O-Phospho-L-serine => Phosphate + L-Serine | cytosol | 3.1.3.3 | WP_077702495.1 | -
GHMT2r: Glycine hydroxymethyltransferase, reversible | L-Serine + 5,6,7,8-Tetrahydrofolate <=> Glycine + H2O + 5,10-Methylenetetrahydrofolate | cytosol | 2.1.2.1 | WP_077702636.1 or WP_077706417.1 | -
GLYAT: Glycine C-acetyltransferase | Acetyl-CoA + Glycine <=> L-2-Amino-3-oxobutanoate + Coenzyme A | cytosol | 2.3.1.37 | WP_077702311.1 | -
SERD_L: L-serine deaminase | L-Serine => Ammonium + Pyruvate | cytosol | 4.3.1.19 | WP_077705663.1 or (WP_077701836.1 and WP_077701837.1) or (WP_077704210.1 and WP_077706903.1) | -
SARCOX: Sarcosine oxidase | H2O + O2 + Sarcosine => Formaldehyde + Glycine + Hydrogen peroxide | cytosol | 1.5.3.1 | WP_077702848.1 | -